L-isoleucine biosynthesis in Kribbella antibiotica

Class: Amino-acid biosynthesis. Proteins placed by automatic annotation (unreviewed entries).

Sub-pathway: 2-oxobutanoate from L-threonine
Step 1 of 1: threonine ammonia-lyase (EC 4.3.1.19). Genes: ilvA (E1263_34175, A0A4R4YT55)
  L-threonine = 2-oxobutanoate + NH4(+) [RHEA:22108]

Sub-pathway: 2-oxobutanoate from pyruvate
Step 1 of 3: (R)-citramalate synthase (EC 2.3.3.21). Genes: E1263_27115 (A0A4R4Z8I6)
  pyruvate + acetyl-CoA + H2O = (3R)-citramalate + CoA + H(+) [RHEA:19045]

Sub-pathway: L-isoleucine from 2-oxobutanoate
Step 1 of 4: acetolactate synthase (EC 2.2.1.6). Genes: E1263_27025 (A0A4R4Z8D9), ilvN (E1263_27030, A0A4R4ZBF4)
  2 pyruvate + H(+) = (2S)-2-acetolactate + CO2 [RHEA:25249]
Step 2 of 4: ketol-acid reductoisomerase (NADP(+)) (EC 1.1.1.86); ketol-acid reductoisomerase [NAD(P)(+)] (EC 1.1.1.383). Genes: ilvC (E1263_27035, A0A4V2YNK0)
  (2R)-2,3-dihydroxy-3-methylbutanoate + NADP(+) = (2S)-2-acetolactate + NADPH + H(+) [RHEA:22068]
  (2R,3R)-2,3-dihydroxy-3-methylpentanoate + NADP(+) = (S)-2-ethyl-2-hydroxy-3-oxobutanoate + NADPH + H(+) [RHEA:13493]
Step 3 of 4: dihydroxy-acid dehydratase (EC 4.2.1.9). Genes: ilvD (E1263_08775, A0A4R4ZQ67), ilvD (E1263_27020, A0A4V2YNK4)
  (2R,3R)-2,3-dihydroxy-3-methylpentanoate = (S)-3-methyl-2-oxopentanoate + H2O [RHEA:27694]
  (2R)-2,3-dihydroxy-3-methylbutanoate = 3-methyl-2-oxobutanoate + H2O [RHEA:24809]
Step 4 of 4: branched-chain-amino-acid transaminase (EC 2.6.1.42). Genes: E1263_28995 (A0A4R4Z3Q6)
  L-leucine + 2-oxoglutarate = 4-methyl-2-oxopentanoate + L-glutamate [RHEA:18321]
  L-isoleucine + 2-oxoglutarate = (S)-3-methyl-2-oxopentanoate + L-glutamate [RHEA:24801]
  L-valine + 2-oxoglutarate = 3-methyl-2-oxobutanoate + L-glutamate [RHEA:24813]
Step 4 of 4: branched-chain-amino-acid transaminase (EC 2.6.1.42). Genes: E1263_27095 (A0A4R4ZBG3)
  L-leucine + 2-oxoglutarate = 4-methyl-2-oxopentanoate + L-glutamate [RHEA:18321]
  L-valine + 2-oxoglutarate = 3-methyl-2-oxobutanoate + L-glutamate [RHEA:24813]
  L-isoleucine + 2-oxoglutarate = (S)-3-methyl-2-oxopentanoate + L-glutamate [RHEA:24801]

Not placed at a step:
Other members. Genes: E1263_11975 (A0A4R4ZPR6)
